Vitamin B12 metabolism in Eggerthella lenta A2
Subsystem of AGORA2 Eggerthella lenta A2, a genome-scale metabolic model of Eggerthella lenta A2, version 2.01. It holds 10 reactions and 6 genes.

- ATP + Cobinamide + H+ ⇌ Adenosyl cobinamide + triphosphate(5-) in the cytosol. Cobinamide adenyltransferase (EC 2.5.1.17), encoded by Eggerthella_lenta_A2.CDS.934_CDS or Eggerthella_lenta_A2.CDS.934.
- Adenosyl cobinamide + ATP → Adenosyl cobinamide phosphate + ADP + H+ in the cytosol. Adenosyl cobinamide kinase (EC 2.7.1.156), no gene assigned.
- Adenosyl cobinamide phosphate + GTP + H+ → Adenosine-GDP-cobinamide + Diphosphate in the cytosol. Adenosyl cobinamide phosphate guanyltransferase (EC 2.7.1.156), no gene assigned.
- Adenosine-GDP-cobinamide + N1-(alpha-D-ribosyl)-5,6-dimethylbenzimidazole → Adenosylcobalamin + GMP + H+ in the cytosol. Adenosylcobalamin 5-phosphate synthase (EC 3.1.3.73), no gene assigned.
- 2 S-Adenosyl-L-methionine + Coproporphyrinogen III → 2 CO2 + 2 5-Deoxyadenosine + 2 L-methionine + Protoporphyrinogen IX in the cytosol. Oxygen Independent coproporphyrinogen-III oxidase (EC 1.3.99.22), no gene assigned.
- ATP + Cob(I)yrinate a,c diamide + H+ → Adenosyl cobyrinate diamide + triphosphate(5-) in the cytosol. cob(I)yrinic acid a,c-diamide adenosyltransferase (EC 2.5.1.17), encoded by Eggerthella_lenta_A2.CDS.934 or Eggerthella_lenta_A2.CDS.934_CDS.
- 2 ATP + Cobyrinate + 2 L-glutamine + H2O → 2 ADP + Cob(II)yrinate a,c diamide + 2 L-glutamate + H+ + Diphosphate in the cytosol. Cob(II)yrinate a,c-diamide synthase (glutamine-hydrolysing) (EC 6.3.1.-), encoded by Eggerthella_lenta_A2.CDS.2194 or Eggerthella_lenta_A2.CDS.2194_CDS.
- N1-(5-Phospho-alpha-D-ribosyl)-5,6-dimethylbenzimidazole + H2O → phosphate + N1-(alpha-D-ribosyl)-5,6-dimethylbenzimidazole in the cytosol. alpha-ribazole 5-phosphate phosphatase (EC 3.1.3.-), no gene assigned.
- S-Adenosyl-L-methionine + Uroporphyrinogen III ⇌ S-Adenosyl-L-homocysteine + H+ + Precorrin 1 in the cytosol. S adenosyl L methionine uroporphyrinogen III C methyltransferase, encoded by Eggerthella_lenta_A2.CDS.2136_CDS or Eggerthella_lenta_A2.CDS.2136.
- S-Adenosyl-L-methionine + Precorrin 1 ⇌ S-Adenosyl-L-homocysteine + dihydrosirohydrochlorin in the cytosol. S adenosyl L methionine precorrin 1 C methyltransferase, encoded by Eggerthella_lenta_A2.CDS.2136_CDS or Eggerthella_lenta_A2.CDS.2136.